Organism: Actinomadura rubteroloni. Proteins placed by automatic annotation (unreviewed entries).

Member: glucosamine-1-phosphate N-acetyltransferase (EC 2.3.1.157); UDP-N-acetylglucosamine diphosphorylase (EC 2.7.7.23). Genes: glmU (BTM25_15230, A0A2P4UPZ1)
  alpha-D-glucosamine 1-phosphate + acetyl-CoA = N-acetyl-alpha-D-glucosamine 1-phosphate + CoA + H(+) [RHEA:13725]
  N-acetyl-alpha-D-glucosamine 1-phosphate + UTP + H(+) = UDP-N-acetyl-alpha-D-glucosamine + diphosphate [RHEA:13509]

Pathway: LPS lipid A biosynthesis (bacterial outer membrane biogenesis) in Actinomadura rubteroloni.
